UDP-alpha-D-glucuronate biosynthesis in Rickettsia asembonensis

Class: Nucleotide-sugar biosynthesis. Proteins placed by automatic annotation (unreviewed entries).

Sub-pathway: UDP-alpha-D-glucuronate from UDP-alpha-D-glucose
Step 1 of 1: UDP-glucose 6-dehydrogenase (EC 1.1.1.22). Genes: SB78_05845 (A0A0C2RCA0)
  UDP-alpha-D-glucose + 2 NAD(+) + H2O = UDP-alpha-D-glucuronate + 2 NADH + 3 H(+) [RHEA:23596]
